# Toluene degradation - Paragemmobacter aquarius
KEGG pathway geh00623
Organism: Paragemmobacter aquarius (Prokaryotes > Bacteria > Alphaproteobacteria > Paragemmobacter)
The steps and any description are KEGG's general ones. This genome's genes are matched to them by orthology.
Class: Metabolism > Xenobiotics biodegradation and metabolism

Reactions
2-Chloro-5-methylmaleylacetate => 5-Methylmaleylacetate. 2-Chloro-5-methylmaleylacetate + NADH + H+ <=> 5-Methylmaleylacetate + NAD+ + Hydrochloric acid (R09223, EC 1.3.1.32). Catalysed by maleylacetate reductase: HYN69_01385.
5-Methylmaleylacetate => 2-Methyl-3-oxoadipate. 5-Methylmaleylacetate + NADH + H+ <=> 2-Methyl-3-oxoadipate + NAD+ (R09224, EC 1.3.1.32). Catalysed by maleylacetate reductase: HYN69_01385.

Compounds on the reference map, across all species
Succinyl-CoA; 4-Hydroxybenzoate; Benzoate; 3,4-Dihydroxybenzoate; Benzaldehyde; Benzoyl-CoA; Benzyl alcohol; 3-Hydroxybenzoate; 4-Hydroxybenzaldehyde; Toluene; 3-Cresol; 4-Cresol; o-Cresol; 4-Sulfobenzoate; 2,3-Dihydroxytoluene; 3-Hydroxybenzaldehyde; 3-Hydroxybenzyl alcohol; 3-Methyl-cis,cis-hexadienedioate; 3-Methylmuconolactone; 4-Methylmuconolactone; Toluene-cis-dihydrodiol; Toluene-4-sulfonate; 4-Sulfobenzyl alcohol; 4-Sulfobenzaldehyde; 4-Methylcatechol; Benzylsuccinate; Benzylsuccinyl-CoA; E-Phenylitaconyl-CoA; (2S)-[(R)-Hydroxy(phenyl)methyl]succinyl-CoA; (S)-2-Benzoylsuccinyl-CoA; 2,4-Dimethylphenol; 2,4-Dichlorotoluene; 4,6-Dichloro-3-methyl-cis-1,2-dihydroxycyclohexa-3,5-diene; 4,6-Dichloro-3-methylcatechol; 3,5-Dichloro-2-methylmuconate; 2-Chloro-5-methyl-cis-dienelactone; 2-Chloro-5-methylmaleylacetate; 5-Methylmaleylacetate; 2-Methyl-3-oxoadipate; 3,5-Dichloro-2-methylmuconolactone; 3-Chloro-2-methyldienelactone; 3-Chloro-2-methylmaleylacetate; 4-Methyl-3-oxoadipate-enol-lactone; 4-Methyl-3-oxoadipate; 4-Hydroxy-3-methylbenzaldehyde; 4-Hydroxy-3-methylbenzoate; 4-Hydroxyisophthalate

Related pathways
Benzoate degradation; Xylene degradation
